Organism: Camellia sinensis
Source: TeaCyc enzyme list, placed on PMN pathways by enzyme name (computationally predicted pathway/genome database)

Steps:
1. a triacyl-sn-glycerol + H2O => a 1,2-diacyl-sn-glycerol + a fatty acid + H+ (EC 3.1.1.34, 3.1.1.3)
   enzyme: TGL1, encoded by CSS0041310, CSS0020322, CSS0041595, CSS0020448, CSS0041688, CSS0020672, CSS0021254, CSS0042613, CSS0021494, CSS0022036, CSS0022386, CSS0044176, CSS0023013, CSS0023449, CSS0000663, CSS0000709, CSS0000847, CSS0024087, CSS0001452, CSS0024214, CSS0001836, CSS0002560, CSS0024813, CSS0002675, CSS0002698, CSS0002943, CSS0003427, CSS0025350, CSS0004431, CSS0004535, CSS0004548, CSS0025839, CSS0004720, CSS0004854, CSS0026080, CSS0026093, CSS0005099, CSS0005214, CSS0026188, CSS0005370, CSS0005730, CSS0006013, CSS0006523, CSS0006570, CSS0026875, CSS0006815, CSS0007404, CSS0028035, CSS0009201, CSS0028624, CSS0028654, CSS0028689, CSS0009875, CSS0028991, CSS0010053, CSS0029045, CSS0029800, CSS0011075, CSS0011092, CSS0030503, CSS0011603, CSS0011801, CSS0030792, CSS0011855, CSS0011992, CSS0031016, CSS0012135, CSS0012159, CSS0031175, CSS0031245, CSS0044675, CSS0032332, CSS0032334, CSS0032357, CSS0012975, CSS0044854, CSS0044955, CSS0013088, CSS0013133, CSS0032940, CSS0045386, CSS0013333, CSS0045722, CSS0046030, CSS0013688, CSS0034033, CSS0034074, CSS0034252, CSS0013849, CSS0034282, CSS0013972, CSS0034589, CSS0034777, CSS0034944, CSS0014188, CSS0035076, CSS0035100, CSS0014236, CSS0035123, CSS0035183, CSS0014276, CSS0035390, CSS0014490, CSS0014519, CSS0014665, CSS0048329, CSS0036260, CSS0014773, CSS0036318, CSS0036355, CSS0048820, CSS0015245, CSS0049433, CSS0049559, CSS0015446, CSS0049891, CSS0049940, CSS0015553, CSS0050086, CSS0050137, CSS0037077, CSS0050175, CSS0015746, CSS0050356, CSS0015834, CSS0037256, CSS0037285, CSS0016017, CSS0016631, CSS0017172, CSS0017798, CSS0017322, CSS0038968, CSS0017447, CSS0017984, CSS0018411, CSS0039614
   enzyme: TriacylGlycerol Lipase, encoded by CSS0041359
2. a 1,2-diacyl-sn-glycerol + H2O => a 2-acylglycerol + a fatty acid + H+ (EC 3.1.1.116, 3.1.1.79, 3.1.1.34)
   no enzyme is linked to this step in the database
3. a 2-acylglycerol + H2O => glycerol + a fatty acid + H+ (EC 3.1.1.23, 3.1.1.79)
   enzyme: 2-monoacylglycerol acylhydrolase, encoded by CSS0022020, CSS0043463, CSS0022536, CSS0005214, CSS0005362, CSS0006501, CSS0009495, CSS0029545, CSS0030690, CSS0044622, CSS0045386, CSS0045576, CSS0034497, CSS0016196

Genes (150): CSS0041310, CSS0041359, CSS0020322, CSS0041595, CSS0020448, CSS0041688, CSS0020672, CSS0021254, CSS0042613, CSS0021494, CSS0022036, CSS0022386, CSS0044176, CSS0023013, CSS0023449, CSS0000663, CSS0000709, CSS0000847, CSS0024087, CSS0001452, CSS0024214, CSS0001836, CSS0002560, CSS0024813, CSS0002675, CSS0002698, CSS0002943, CSS0003427, CSS0025350, CSS0004431, CSS0004535, CSS0004548, CSS0025839, CSS0004720, CSS0004854, CSS0026080, CSS0026093, CSS0005099, CSS0005214, CSS0026188, CSS0005370, CSS0005730, CSS0006013, CSS0006523, CSS0006570, CSS0026875, CSS0006815, CSS0007404, CSS0028035, CSS0009201, CSS0028624, CSS0028654, CSS0028689, CSS0009875, CSS0028991, CSS0010053, CSS0029045, CSS0029800, CSS0011075, CSS0011092, CSS0030503, CSS0011603, CSS0011801, CSS0030792, CSS0011855, CSS0011992, CSS0031016, CSS0012135, CSS0012159, CSS0031175, CSS0031245, CSS0044675, CSS0032332, CSS0032334, CSS0032357, CSS0012975, CSS0044854, CSS0044955, CSS0013088, CSS0013133, CSS0032940, CSS0045386, CSS0013333, CSS0045722, CSS0046030, CSS0013688, CSS0034033, CSS0034074, CSS0034252, CSS0013849, CSS0034282, CSS0013972, CSS0034589, CSS0034777, CSS0034944, CSS0014188, CSS0035076, CSS0035100, CSS0014236, CSS0035123, CSS0035183, CSS0014276, CSS0035390, CSS0014490, CSS0014519, CSS0014665, CSS0048329, CSS0036260, CSS0014773, CSS0036318, CSS0036355, CSS0048820, CSS0015245, CSS0049433, CSS0049559, CSS0015446, CSS0049891, CSS0049940, CSS0015553, CSS0050086, CSS0050137, CSS0037077, CSS0050175, CSS0015746, CSS0050356, CSS0015834, CSS0037256, CSS0037285, CSS0016017, CSS0016631, CSS0017172, CSS0017798, CSS0017322, CSS0038968, CSS0017447, CSS0017984, CSS0018411, CSS0039614, CSS0022020, CSS0043463, CSS0022536, CSS0005362, CSS0006501, CSS0009495, CSS0029545, CSS0030690, CSS0044622, CSS0045576, CSS0034497, CSS0016196

This is the pathway triacylglycerol degradation

Identifier: LIPAS-PWY
Synonyms: triacylglyceride degradation; triacylglycerol hydrolysis; lipolysis
Pathway class: Fatty Acid and Lipid Degradation
Linked pathways: a 1-monoglyceride -> monoacylglycerol metabolism; a triglyceride -> diacylglycerol and triacylglycerol biosynthesis
Evidence in the reference record: computational

Summary (from the reference record of this pathway):
Triacylglycerol (TAG) degradation is critical to many plants for which lipids rather than carbohydrates are the major seed storage reserves. The breakdown of the seed storage lipid provides carbon skeletons and energy that can drive postgerminative plant growth before the plant root system and photosynthetic capacity are fully established. TAG degradation occurs in the seed oil body where TAG is deposited and stored. The liberated free fatty acids are transported to glyoxysomes where they are converted to acetyl-CoAs via the beta oxidation pathway (fatty acid β-oxidation II (peroxisome)). The acetyl-CoAs are eventually converted to carbohydrates via glyoxylate cycle (superpathway of glyoxylate cycle and fatty acid degradation). It is generally thought that the hydrolytic attack of TAG primarily occurs at the sn-1 or sn-3 positions but not the sn-2 position. Sn-2 monoacylglycerols are naturally racemized to sn-1 monoacylglycerols to be completely hydrolyzed by monoacylglycerol lipases (pg255 in). Despite the importance of the pathway for plants, there is still not much known about the plant enzymes and genes of the pathway, especially di- and mono-acylglycerol lipases. To date, only an Arabidopsis triacylglycerol lipase has been biochemically and genetically proven to play a role in the breakdown of seed storage TAG during seed germination.
